Protein biosynthesis > ribosome biogenesis > small ribosomal subunit (SSU) > SSU proteome > component RPS6
Petunia axillaris, MapMan bin assignment (PLAZA 5.0)

Identifier: 17.1.3.1.7
Parent bin: Protein biosynthesis > ribosome biogenesis > small ribosomal subunit (SSU) > SSU proteome

Genes assigned to this bin (3):
- Peaxi162Scf00045g01456
- Peaxi162Scf00213g01016
- Peaxi162Scf00876g00018
